EMBL GEMs Clostridium autoethanogenum DSM 10061: Fructose and mannose metabolism
Organism: Clostridium autoethanogenum DSM 10061
4 reactions and 4 genes.
The model file names no subsystems; reactions are grouped by the subsystem or pathway that their identifiers have in BiGG, VMH, KEGG or MetaCyc, so a group may be only a fragment of its pathway.

- D-Fructose 1-phosphate ⇌ Dihydroxyacetone phosphate + D-Glyceraldehyde in the cytosol. D Fructose 1 phosphate D glyceraldehyde 3 phosphate lyase (EC 4.1.2.13), encoded by WP_023163509.1.
- GTP + H+ + D-Mannose 1-phosphate → GDP-D-mannose + Diphosphate in the cytosol. Mannose 1 phosphate guanylyltransferase (EC 2.7.7.13), encoded by WP_013239302.1.
- H+ [extracellular space] + L-Rhamnose [extracellular space] → H+ [cytosol] + L-Rhamnose [cytosol]. L-rhamnose transport via proton symport, encoded by WP_013240822.1.
- NAD+ + D-Sorbitol → D-Fructose + H+ + NADH in the cytosol. D sorbitol dehydrogenase  D fructose producing (EC 1.1.1.15), encoded by WP_013237821.1.

Genes: WP_023163509.1, WP_013239302.1, WP_013240822.1, WP_013237821.1